Glycolysis in Balaenoptera acutorostrata

Class: Carbohydrate degradation. Proteins placed by automatic annotation (unreviewed entries).

Sub-pathway: D-glyceraldehyde 3-phosphate and glycerone phosphate from D-glucose
Step 1 of 4: hexokinase (EC 2.7.1.1); glucokinase (EC 2.7.1.2). Genes: HKDC1 (A0A383YYD6)
  D-glucose + ATP = D-glucose 6-phosphate + ADP + H(+) [RHEA:17825]
  a D-hexose + ATP = a D-hexose 6-phosphate + ADP + H(+) [RHEA:22740]
Step 1 of 4: hexokinase (EC 2.7.1.1); glucokinase (EC 2.7.1.2). Genes: HK2 (A0A384A9W0)
  D-glucose + ATP = D-glucose 6-phosphate + ADP + H(+) [RHEA:17825]
  a D-hexose + ATP = a D-hexose 6-phosphate + ADP + H(+) [RHEA:22740]
  D-fructose + ATP = D-fructose 6-phosphate + ADP + H(+) [RHEA:16125]
Step 1 of 4: hexokinase (EC 2.7.1.1); glucokinase (EC 2.7.1.2); mannokinase (EC 2.7.1.7). Genes: GCK (A0A384AK80)
  D-glucose + ATP = D-glucose 6-phosphate + ADP + H(+) [RHEA:17825]
  a D-hexose + ATP = a D-hexose 6-phosphate + ADP + H(+) [RHEA:22740]
  D-fructose + ATP = D-fructose 6-phosphate + ADP + H(+) [RHEA:16125]
  D-mannose + ATP = D-mannose 6-phosphate + ADP + H(+) [RHEA:11028]
Step 2 of 4: glucose-6-phosphate isomerase (EC 5.3.1.9). Genes: GPI (A0A383YQK2)
  alpha-D-glucose 6-phosphate = beta-D-fructose 6-phosphate [RHEA:11816]
Step 3 of 4: 6-phosphofructokinase (EC 2.7.1.11). Genes: PFKM (A0A383ZW88)
  beta-D-fructose 6-phosphate + ATP = beta-D-fructose 1,6-bisphosphate + ADP + H(+) [RHEA:16109]
Step 4 of 4: fructose-bisphosphate aldolase (EC 4.1.2.13). Genes: ALDOB (A0A452C5Y8)
  beta-D-fructose 1,6-bisphosphate = D-glyceraldehyde 3-phosphate + dihydroxyacetone phosphate [RHEA:14729]
Step 4 of 4: fructose-bisphosphate aldolase (EC 4.1.2.13). Genes: ALDOC (A0A384A9E9), ALDOA (A0A384AGF6), ALDOB (A0A384BCE5)
  beta-D-fructose 1,6-bisphosphate = D-glyceraldehyde 3-phosphate + dihydroxyacetone phosphate [RHEA:14729]
  beta-D-fructose 1-phosphate = D-glyceraldehyde + dihydroxyacetone phosphate [RHEA:30851]

Sub-pathway: pyruvate from D-glyceraldehyde 3-phosphate
Step 1 of 5: glyceraldehyde-3-phosphate dehydrogenase (phosphorylating) (EC 1.2.1.12); glyceraldehyde-3-phosphate dehydrogenase (NAD(P)(+)) (phosphorylating) (EC 1.2.1.59). Genes: GAPDHS (A0A383YQP9)
  D-glyceraldehyde 3-phosphate + phosphate + NAD(+) = (2R)-3-phospho-glyceroyl phosphate + NADH + H(+) [RHEA:10300]
Step 2 of 5: phosphoglycerate kinase (EC 2.7.2.3). Genes: PGK2 (A0A384B2P1)
  (2R)-3-phosphoglycerate + ATP = (2R)-3-phospho-glyceroyl phosphate + ADP [RHEA:14801]
Step 2 of 5: phosphoglycerate kinase (EC 2.7.2.3); non-specific serine/threonine protein kinase (EC 2.7.11.1). Genes: PGK1 (A0A384AA90)
  (2R)-3-phosphoglycerate + ATP = (2R)-3-phospho-glyceroyl phosphate + ADP [RHEA:14801]
  L-seryl-[protein] + ATP = O-phospho-L-seryl-[protein] + ADP + H(+) [RHEA:17989]
Step 4 of 5: phosphopyruvate hydratase (EC 4.2.1.11). Genes: ENO3 (A0A383YUL5), ENO1 (A0A383Z4T2), ENO4 (A0A383ZDE6)
  (2R)-2-phosphoglycerate = phosphoenolpyruvate + H2O [RHEA:10164]
Step 5 of 5: pyruvate kinase (EC 2.7.1.40). Genes: PKLR (A0A383Z9Y4), PKM (A0A384BDR5)
  pyruvate + ATP = phosphoenolpyruvate + ADP + H(+) [RHEA:18157]
